# Oxidative phosphorylation - Acinetobacter dispersus
KEGG pathway ads00190
Organism: Acinetobacter dispersus (Prokaryotes > Bacteria > other Gammaproteobacteria > Acinetobacter)
Projected from a reference pathway through KEGG orthologs, so not all of it need apply to this organism.
Class: Metabolism > Energy metabolism

Reactions
- Succinate + Quinone => Fumarate + Hydroquinone. Quinone + Succinate <=> Hydroquinone + Fumarate (R02164, EC 1.3.5.1). Catalysed by succinate dehydrogenase flavoprotein subunit: FPL17_18830; succinate dehydrogenase iron-sulfur subunit: FPL17_18835; succinate dehydrogenase cytochrome b subunit: sdhC (FPL17_18820); succinate dehydrogenase membrane anchor subunit: sdhD (FPL17_18825).
- Ubiquinone + NADH + H+ => Ubiquinol + NAD+. Ubiquinone + NADH + H+ + 4 H+ <=> Ubiquinol + NAD+ + 4 H+ (R11945, EC 7.1.1.2). Catalysed by NADH-quinone oxidoreductase subunit A: FPL17_10650; NADH-quinone oxidoreductase subunit B: FPL17_10645; NADH-quinone oxidoreductase subunit E: nuoE (FPL17_10635); NADH-quinone oxidoreductase subunit F: nuoF (FPL17_10630); NADH-quinone oxidoreductase subunit G: nuoG (FPL17_10625); NADH-quinone oxidoreductase subunit H: nuoH (FPL17_10620); NADH-quinone oxidoreductase subunit I: nuoI (FPL17_10615); NADH-quinone oxidoreductase subunit J: nuoJ (FPL17_10610); NADH-quinone oxidoreductase subunit K: nuoK (FPL17_10605); NADH-quinone oxidoreductase subunit L: nuoL (FPL17_10600); NADH-quinone oxidoreductase subunit M: nuoM (FPL17_10595); NADH-quinone oxidoreductase subunit N: nuoN (FPL17_10590); NADH-quinone oxidoreductase subunit C/D: nuoC (FPL17_10640).

Other genes on the map
- FPL17_00590: NAD(P)/FAD-dependent oxidoreductase [K03885; EC 1.6.5.9]
- cyoE (FPL17_07760): protoheme IX farnesyltransferase [K02257; EC 2.5.1.141]
- FPL17_07755: cytochrome o ubiquinol oxidase subunit IV [K02300]
- cyoC (FPL17_07750): cytochrome o ubiquinol oxidase subunit III [K02299]
- cyoB (FPL17_07745): cytochrome o ubiquinol oxidase subunit I [K02298; EC 7.1.1.3]
- cyoA (FPL17_07740): ubiquinol oxidase subunit II [K02297; EC 7.1.1.3]
- FPL17_02935: cytochrome ubiquinol oxidase subunit I [K00425; EC 7.1.1.7]
- FPL17_04500: cytochrome bd-I ubiquinol oxidase subunit CydA [K00425; EC 7.1.1.7]
- FPL17_05145: cytochrome ubiquinol oxidase subunit I [K00425; EC 7.1.1.7]
- cydB (FPL17_02930): cytochrome d ubiquinol oxidase subunit II [K00426; EC 7.1.1.7]
- cydB (FPL17_04495): cytochrome d ubiquinol oxidase subunit II [K00426; EC 7.1.1.7]
- cydB (FPL17_05140): cytochrome d ubiquinol oxidase subunit II [K00426; EC 7.1.1.7]
- cydX (FPL17_04490): cytochrome bd-I oxidase subunit CydX [K00424; EC 7.1.1.7]
- FPL17_13480: F0F1 ATP synthase subunit alpha [K02111; EC 7.1.2.2, 7.2.2.1]
- atpD (FPL17_13470): F0F1 ATP synthase subunit beta [K02112; EC 7.1.2.2, 7.2.2.1]
- atpG (FPL17_13475): F0F1 ATP synthase subunit gamma [K02115]
- FPL17_13485: F0F1 ATP synthase subunit delta [K02113]
- FPL17_13465: F0F1 ATP synthase subunit epsilon [K02114]
- atpB (FPL17_13500): F0F1 ATP synthase subunit A [K02108]
- FPL17_13490: F0F1 ATP synthase subunit B [K02109]
- atpE (FPL17_13495): F0F1 ATP synthase subunit C [K02110]
- FPL17_13145: inorganic diphosphatase [K01507; EC 3.6.1.1]
- ppk1 (FPL17_00535): polyphosphate kinase 1 [K00937; EC 2.7.4.1]
- ppk1 (FPL17_05255): polyphosphate kinase 1 [K00937; EC 2.7.4.1]

Compounds on the reference map, across all species
H2O; ATP; NAD+; NADH; Oxygen; ADP; Orthophosphate; Diphosphate; Succinate; H+; Fumarate; Triphosphate

Modules complete in this genome
- Cytochrome bd ubiquinol oxidase (M00153)
- NADH:quinone oxidoreductase, prokaryotes (M00144)
- Succinate dehydrogenase, prokaryotes (M00149)
- Cytochrome o ubiquinol oxidase (M00417)
- F-type ATPase, prokaryotes and chloroplasts (M00157)
